EMBL GEMs Chromohalobacter japonicus CJ: Transport, Inner Membrane (part 2 of 2)
Organism: Chromohalobacter japonicus CJ
182 reactions and 79 genes.
The model file names no subsystems; reactions are grouped by the subsystem or pathway that their identifiers have in BiGG, VMH, KEGG or MetaCyc, so a group may be only a fragment of its pathway.

100. L-malate transport out via proton antiport (periplasm) (MALt3pp)
   L-Malate [cytosol] + H+ [periplasm] → H+ [cytosol] + L-Malate [periplasm]

101. Maltose transport via ABC system (periplasm) (MALTabcpp), EC 3.6.3.19
   ATP [cytosol] + H2O [cytosol] + Maltose [periplasm] → ADP [cytosol] + H+ [cytosol] + Maltose [cytosol] + Phosphate [cytosol]

102. Maltohexaose transport via ABC system (periplasm) (MALTHXabcpp)
   ATP [cytosol] + H2O [cytosol] + Maltohexaose [periplasm] → ADP [cytosol] + H+ [cytosol] + Maltohexaose [cytosol] + Phosphate [cytosol]

103. Maltotetraose transport via ABC system (periplasm) (MALTTTRabcpp), EC 3.6.3
   ATP [cytosol] + H2O [cytosol] + Maltotetraose [periplasm] → ADP [cytosol] + H+ [cytosol] + Maltotetraose [cytosol] + Phosphate [cytosol]

104. Melibiose transport in via antiport (periplasm) (MELIBt3ipp)
   Melibiose [cytosol] + H+ [periplasm] → H+ [cytosol] + Melibiose [periplasm]
   Genes: WP_040240375.1

105. Methanol reversible transport via diffusion (periplasm) (MEOHtrpp)
   Methanol [periplasm] ⇌ Methanol [cytosol]
   Genes: none (spontaneous)

106. L-methionine transport via ABC system (periplasm) (METabcpp)
   ATP [cytosol] + H2O [cytosol] + L-Methionine [periplasm] → ADP [cytosol] + H+ [cytosol] + L-Methionine [cytosol] + Phosphate [cytosol]
   Genes: (WP_040241601.1 and WP_040241602.1) or (WP_040241601.1 and WP_040241602.1 and WP_052444959.1)

107. Manganese (Mn+2) transport in via proton symport (periplasm) (MNt2pp)
   H+ [periplasm] + Mn2+ [periplasm] → H+ [cytosol] + Mn2+ [cytosol]
   Genes: WP_040244565.1

108. Nitrogen exchange, diffusion (periplasm) (N2trpp)
   Nitrogen [periplasm] ⇌ Nitrogen [cytosol]

109. Nicotinic acid uptake (periplasm) (NACtpp)
   Nicotinate [periplasm] → Nicotinate [cytosol]

110. NMN transport via NMN glycohydrolase (periplasm) (NMNt7pp), EC 3.2.2.14
   H2O [cytosol] + NMN [periplasm] → H+ [cytosol] + Nicotinamide [cytosol] + Alpha-D-Ribose 5-phosphate [cytosol]

111. Oxaloacetate transport via proton symport 2 H  periplasm (OAAt2_2pp)
   2 H+ [periplasm] + Oxaloacetate [periplasm] → 2 H+ [cytosol] + Oxaloacetate [cytosol]
   Genes: WP_098060043.1

112. Oxalate:Formate antiporter (periplasm) (OXFOt4pp)
   Formate [cytosol] + Oxalate [periplasm] ⇌ Oxalate [cytosol] + Formate [periplasm]

113. Phosphatidate transport via ABC system (n-C12:0, periplasm) (PA120abcpp)
   ATP [cytosol] + H2O [cytosol] + 1,2-didodecanoyl-sn-glycerol 3-phosphate [cytosol] → ADP [cytosol] + H+ [cytosol] + Phosphate [cytosol] + 1,2-didodecanoyl-sn-glycerol 3-phosphate [periplasm]
   Genes: WP_098060041.1

114. Phosphatidate transport via ABC system (n-C14:0, periplasm) (PA140abcpp)
   ATP [cytosol] + H2O [cytosol] + 1,2-ditetradecanoyl-sn-glycerol 3-phosphate [cytosol] → ADP [cytosol] + H+ [cytosol] + Phosphate [cytosol] + 1,2-ditetradecanoyl-sn-glycerol 3-phosphate [periplasm]
   Genes: WP_098060041.1

115. Phosphatidate transport via ABC system (n-C14:1, periplasm) (PA141abcpp)
   ATP [cytosol] + H2O [cytosol] + 1,2-ditetradec-7-enoyl-sn-glycerol 3-phosphate [cytosol] → ADP [cytosol] + H+ [cytosol] + Phosphate [cytosol] + 1,2-ditetradec-7-enoyl-sn-glycerol 3-phosphate [periplasm]
   Genes: WP_098060041.1

116. Phosphatidate transport via ABC system (n-C16:0, periplasm) (PA160abcpp)
   ATP [cytosol] + H2O [cytosol] + 1,2-dihexadecanoyl-sn-glycerol 3-phosphate [cytosol] → ADP [cytosol] + H+ [cytosol] + Phosphate [cytosol] + 1,2-dihexadecanoyl-sn-glycerol 3-phosphate [periplasm]
   Genes: WP_098060041.1

117. Phosphatidate transport via ABC system (n-C16:1, periplasm) (PA161abcpp)
   ATP [cytosol] + H2O [cytosol] + 1,2-dihexadec-9-enoyl-sn-glycerol 3-phosphate [cytosol] → ADP [cytosol] + H+ [cytosol] + Phosphate [cytosol] + 1,2-dihexadec-9-enoyl-sn-glycerol 3-phosphate [periplasm]
   Genes: WP_098060041.1

118. Phosphatidate transport via ABC system (n-C18:0, periplasm) (PA180abcpp)
   ATP [cytosol] + H2O [cytosol] + 1,2-dioctadecanoyl-sn-glycerol 3-phosphate [cytosol] → ADP [cytosol] + H+ [cytosol] + Phosphate [cytosol] + 1,2-dioctadecanoyl-sn-glycerol 3-phosphate [periplasm]
   Genes: WP_098060041.1

119. Phosphatidate transport via ABC system (n-C18:1, periplasm) (PA181abcpp)
   ATP [cytosol] + H2O [cytosol] + 1,2-dioctadec-11-enoyl-sn-glycerol 3-phosphate [cytosol] → ADP [cytosol] + H+ [cytosol] + Phosphate [cytosol] + 1,2-dioctadec-11-enoyl-sn-glycerol 3-phosphate [periplasm]
   Genes: WP_098060041.1

120. Phenylacetaldehyde reversible transport via proton symport (periplasm) (PACALDt2rpp)
   H+ [periplasm] + Phenylacetaldehyde [periplasm] ⇌ H+ [cytosol] + Phenylacetaldehyde [cytosol]

121. Phenylacetic acid transport via sodium symport MSF (PACt3)
   Sodium [periplasm] + Phenylacetic acid [periplasm] ⇌ Sodium [cytosol] + Phenylacetic acid [cytosol]

122. Phosphatidylethanolamine transport via ABC system (n-C12:0, periplasm) (PE120abcpp)
   ATP [cytosol] + H2O [cytosol] + Phosphatidylethanolamine (didodecanoyl, n-C12:0) [cytosol] → ADP [cytosol] + H+ [cytosol] + Phosphate [cytosol] + Phosphatidylethanolamine (didodecanoyl, n-C12:0) [periplasm]
   Genes: WP_040243684.1 or WP_098060041.1

123. Phosphatidylethanolamine transport via ABC system (n-C14:0, periplasm) (PE140abcpp)
   ATP [cytosol] + H2O [cytosol] + Phosphatidylethanolamine (ditetradecanoyl, n-C14:0) [cytosol] → ADP [cytosol] + H+ [cytosol] + Phosphate [cytosol] + Phosphatidylethanolamine (ditetradecanoyl, n-C14:0) [periplasm]
   Genes: WP_098060041.1

124. Phosphatidylethanolamine transport via ABC system (n-C14:1, periplasm) (PE141abcpp)
   ATP [cytosol] + H2O [cytosol] + Phosphatidylethanolamine (ditetradec-7-enoyl, n-C14:1) [cytosol] → ADP [cytosol] + H+ [cytosol] + Phosphate [cytosol] + Phosphatidylethanolamine (ditetradec-7-enoyl, n-C14:1) [periplasm]
   Genes: WP_098060041.1

125. Phosphatidylethanolamine transport via ABC system (n-C16:0, periplasm) (PE160abcpp)
   ATP [cytosol] + H2O [cytosol] + Phosphatidylethanolamine (dihexadecanoyl, n-C16:0) [cytosol] → ADP [cytosol] + H+ [cytosol] + Phosphate [cytosol] + Phosphatidylethanolamine (dihexadecanoyl, n-C16:0) [periplasm]
   Genes: WP_040243684.1 or WP_098060041.1

126. Phosphatidylethanolamine transport via ABC system (n-C16:1, periplasm) (PE161abcpp)
   ATP [cytosol] + H2O [cytosol] + Phosphatidylethanolamine (dihexadec-9enoyl, n-C16:1) [cytosol] → ADP [cytosol] + H+ [cytosol] + Phosphate [cytosol] + Phosphatidylethanolamine (dihexadec-9enoyl, n-C16:1) [periplasm]
   Genes: WP_040243684.1 or WP_098060041.1

127. Phosphatidylethanolamine transport via ABC system (n-C18:0, periplasm) (PE180abcpp)
   ATP [cytosol] + H2O [cytosol] + Phosphatidylethanolamine (dioctadecanoyl, n-C18:0) [cytosol] → ADP [cytosol] + H+ [cytosol] + Phosphate [cytosol] + Phosphatidylethanolamine (dioctadecanoyl, n-C18:0) [periplasm]
   Genes: WP_040243684.1 or WP_098060041.1

128. Phosphatidylethanolamine transport via ABC system (n-C18:1, periplasm) (PE181abcpp)
   ATP [cytosol] + H2O [cytosol] + Phosphatidylethanolamine (dioctadec-11-enoyl, n-C18:1) [cytosol] → ADP [cytosol] + H+ [cytosol] + Phosphate [cytosol] + Phosphatidylethanolamine (dioctadec-11-enoyl, n-C18:1) [periplasm]
   Genes: WP_040243684.1 or WP_098060041.1

129. Phosphatidylglycerol transport via ABC system (n-C12:0, periplasm) (PG120abcpp)
   ATP [cytosol] + H2O [cytosol] + Phosphatidylglycerol (didodecanoyl, n-C12:0) [cytosol] → ADP [cytosol] + H+ [cytosol] + Phosphate [cytosol] + Phosphatidylglycerol (didodecanoyl, n-C12:0) [periplasm]
   Genes: WP_098060041.1

130. Phosphatidylglycerol transport via ABC system (n-C14:0, periplasm) (PG140abcpp)
   ATP [cytosol] + H2O [cytosol] + Phosphatidylglycerol (ditetradecanoyl, n-C14:0) [cytosol] → ADP [cytosol] + H+ [cytosol] + Phosphate [cytosol] + Phosphatidylglycerol (ditetradecanoyl, n-C14:0) [periplasm]
   Genes: WP_098060041.1

131. Phosphatidylglycerol transport via ABC system (n-C14:1, periplasm) (PG141abcpp)
   ATP [cytosol] + H2O [cytosol] + Phosphatidylglycerol (ditetradec-7-enoyl, n-C14:1) [cytosol] → ADP [cytosol] + H+ [cytosol] + Phosphate [cytosol] + Phosphatidylglycerol (ditetradec-7-enoyl, n-C14:1) [periplasm]
   Genes: WP_098060041.1

132. Phosphatidylglycerol transport via ABC system (n-C16:0, periplasm) (PG160abcpp)
   ATP [cytosol] + H2O [cytosol] + Phosphatidylglycerol (dihexadecanoyl, n-C16:0) [cytosol] → ADP [cytosol] + H+ [cytosol] + Phosphate [cytosol] + Phosphatidylglycerol (dihexadecanoyl, n-C16:0) [periplasm]
   Genes: WP_098060041.1

133. Phosphatidylglycerol transport via ABC system (n-C16:1, periplasm) (PG161abcpp)
   ATP [cytosol] + H2O [cytosol] + Phosphatidylglycerol (dihexadec-9-enoyl, n-C16:1) [cytosol] → ADP [cytosol] + H+ [cytosol] + Phosphate [cytosol] + Phosphatidylglycerol (dihexadec-9-enoyl, n-C16:1) [periplasm]
   Genes: WP_098060041.1

134. Phosphatidylglycerol transport via ABC system (n-C18:0, periplasm) (PG180abcpp)
   ATP [cytosol] + H2O [cytosol] + Phosphatidylglycerol (dioctadecanoyl, n-C18:0) [cytosol] → ADP [cytosol] + H+ [cytosol] + Phosphate [cytosol] + Phosphatidylglycerol (dioctadecanoyl, n-C18:0) [periplasm]
   Genes: WP_098060041.1

135. Phosphatidylglycerol transport via ABC system (n-C18:1, periplasm) (PG181abcpp)
   ATP [cytosol] + H2O [cytosol] + Phosphatidylglycerol (dioctadec-11-enoyl, n-C18:1) [cytosol] → ADP [cytosol] + H+ [cytosol] + Phosphate [cytosol] + Phosphatidylglycerol (dioctadec-11-enoyl, n-C18:1) [periplasm]
   Genes: WP_098060041.1

136. Phosphatidylglycerophosphate transport via ABC system (n-C12:0, periplasm) (PGP120abcpp)
   ATP [cytosol] + H2O [cytosol] + Phosphatidylglycerophosphate (didodecanoyl, n-C12:0) [cytosol] → ADP [cytosol] + H+ [cytosol] + Phosphate [cytosol] + Phosphatidylglycerophosphate (didodecanoyl, n-C12:0) [periplasm]
   Genes: WP_040243684.1 or WP_098060041.1

137. Phosphatidylglycerophosphate transport via ABC system (n-C14:0, periplasm) (PGP140abcpp)
   ATP [cytosol] + H2O [cytosol] + Phosphatidylglycerophosphate (ditetradecanoyl, n-C14:0) [cytosol] → ADP [cytosol] + H+ [cytosol] + Phosphate [cytosol] + Phosphatidylglycerophosphate (ditetradecanoyl, n-C14:0) [periplasm]
   Genes: WP_098060041.1

138. Phosphatidylglycerophosphate transport via ABC system (n-C14:1, periplasm) (PGP141abcpp)
   ATP [cytosol] + H2O [cytosol] + Phosphatidylglycerophosphate (ditetradec-7-enoyl, n-C14:1) [cytosol] → ADP [cytosol] + H+ [cytosol] + Phosphate [cytosol] + Phosphatidylglycerophosphate (ditetradec-7-enoyl, n-C14:1) [periplasm]
   Genes: WP_098060041.1

139. Phosphatidylglycerophosphate transport via ABC system (n-C16:0, periplasm) (PGP160abcpp)
   ATP [cytosol] + H2O [cytosol] + Phosphatidylglycerophosphate (dihexadecanoyl, n-C16:0) [cytosol] → ADP [cytosol] + H+ [cytosol] + Phosphate [cytosol] + Phosphatidylglycerophosphate (dihexadecanoyl, n-C16:0) [periplasm]
   Genes: WP_040243684.1 or WP_098060041.1

140. Phosphatidylglycerophosphate transport via ABC system (n-C16:1, periplasm) (PGP161abcpp)
   ATP [cytosol] + H2O [cytosol] + Phosphatidylglycerophosphate (dihexadec-9-enoyl, n-C16:1) [cytosol] → ADP [cytosol] + H+ [cytosol] + Phosphate [cytosol] + Phosphatidylglycerophosphate (dihexadec-9-enoyl, n-C16:1) [periplasm]
   Genes: WP_040243684.1 or WP_098060041.1

141. Phosphatidylglycerophosphate transport via ABC system (n-C18:0, periplasm) (PGP180abcpp)
   ATP [cytosol] + H2O [cytosol] + Phosphatidylglycerophosphate (dioctadecanoyl, n-C18:0) [cytosol] → ADP [cytosol] + H+ [cytosol] + Phosphate [cytosol] + Phosphatidylglycerophosphate (dioctadecanoyl, n-C18:0) [periplasm]
   Genes: WP_040243684.1 or WP_098060041.1

142. Phosphatidylglycerophosphate transport via ABC system (n-C18:1, periplasm) (PGP181abcpp)
   ATP [cytosol] + H2O [cytosol] + Phosphatidylglycerophosphate (dioctadec-11-enoyl, n-C18:1) [cytosol] → ADP [cytosol] + H+ [cytosol] + Phosphate [cytosol] + Phosphatidylglycerophosphate (dioctadec-11-enoyl, n-C18:1) [periplasm]
   Genes: WP_040243684.1 or WP_098060041.1

143. L-phenylalanine reversible transport via proton symport (periplasm) (PHEt2rpp)
   H+ [periplasm] + L-Phenylalanine [periplasm] ⇌ H+ [cytosol] + L-Phenylalanine [cytosol]
   Genes: WP_040240905.1

144. Pantothenate sodium symporter (periplasm) (PNTOt4pp)
   Sodium [periplasm] + (R)-Pantothenate [periplasm] → Sodium [cytosol] + (R)-Pantothenate [cytosol]
   Genes: WP_040243015.1

145. Propanal transport via channel (periplasm) (PPALtpp)
   Propanal [cytosol] ⇌ Propanal [periplasm]

146. H+/Propionate symporter (periplasm) (PPAt2pp)
   H+ [periplasm] + Propionate (n-C3:0) [periplasm] → H+ [cytosol] + Propionate (n-C3:0) [cytosol]
   Genes: WP_040244559.1

147. Na+/Propionate symporter (periplasm) (PPAt4pp)
   Sodium [periplasm] + Propionate (n-C3:0) [periplasm] → Sodium [cytosol] + Propionate (n-C3:0) [cytosol]
   Genes: WP_040244559.1

148. Propanol transport in via proton symport (periplasm) (PPOHt2pp)
   H+ [periplasm] + 1-Propanol [periplasm] → H+ [cytosol] + 1-Propanol [cytosol]

149. L-Prolinylglycine (Pro-Gly) transport via ABC system (periplasm) (PROGLYabcpp)
   ATP [cytosol] + H2O [cytosol] + L-Prolinylglycine [periplasm] → ADP [cytosol] + H+ [cytosol] + Phosphate [cytosol] + L-Prolinylglycine [cytosol]

150. L-proline reversible transport via proton symport (periplasm) (PROt2rpp)
   H+ [periplasm] + L-Proline [periplasm] ⇌ H+ [cytosol] + L-Proline [cytosol]
   Genes: WP_040244139.1

151. Na+/Proline-L symporter (periplasm) (PROt4pp)
   Sodium [periplasm] + L-Proline [periplasm] → Sodium [cytosol] + L-Proline [cytosol]
   Genes: WP_040243015.1

152. Putrescine transport in via proton symport (PTRCt2pp)
   H+ [periplasm] + Putrescine [periplasm] → H+ [cytosol] + Putrescine [cytosol]
   Genes: WP_040240506.1

153. Pyruvate transport via sodium symport (PYRt4pp)
   Sodium [periplasm] + Pyruvate [periplasm] → Sodium [cytosol] + Pyruvate [cytosol]
   Genes: WP_040244559.1

154. D-ribose transport via ABC system (periplasm) (RIBabcpp), EC 3.6.3.17
   ATP [cytosol] + H2O [cytosol] + D-Ribose [periplasm] → ADP [cytosol] + H+ [cytosol] + Phosphate [cytosol] + D-Ribose [cytosol]
   Genes: WP_040243179.1

155. Salmochelin S4 transport via ABC system periplasm (SALCHS4abcpp)
   ATP [cytosol] + H2O [cytosol] + Salmochelin-S4 [cytosol] → ADP [cytosol] + H+ [cytosol] + Phosphate [cytosol] + Salmochelin-S4 [periplasm]

156. L-serine via sodium symport (periplasm) (SERt4pp)
   Sodium [periplasm] + L-Serine [periplasm] → Sodium [cytosol] + L-Serine [cytosol]
   Genes: WP_040242966.1

157. D-tartrate transport via proton symport (3 H) (periplasm) (TARTt2_3pp)
   3 H+ [periplasm] + D-tartrate [periplasm] → 3 H+ [cytosol] + D-tartrate [cytosol]

158. Taurine transport via ABC system (periplasm) (TAURabcpp), EC 3.6.3.36
   ATP [cytosol] + H2O [cytosol] + Taurine [periplasm] → ADP [cytosol] + H+ [cytosol] + Phosphate [cytosol] + Taurine [cytosol]

159. Thiamine transport via ABC system (periplasm) (THMabcpp)
   ATP [cytosol] + H2O [cytosol] + Thiamin [periplasm] → ADP [cytosol] + H+ [cytosol] + Phosphate [cytosol] + Thiamin [cytosol]

160. Thymidine transport in via proton symport (periplasm) (THMDt2pp)
   H+ [periplasm] + Thymidine [periplasm] ⇌ H+ [cytosol] + Thymidine [cytosol]

161. Toluene transport via diffusion (TOLtpp)
   Toluene [periplasm] ⇌ Toluene [cytosol]

162. L-tryptophan reversible transport via proton symport (periplasm) (TRPt2rpp)
   H+ [periplasm] + L-Tryptophan [periplasm] ⇌ H+ [cytosol] + L-Tryptophan [cytosol]
   Genes: WP_040240905.1

163. L-tyrosine reversible transport via proton symport (periplasm) (TYRt2rpp)
   H+ [periplasm] + L-Tyrosine [periplasm] ⇌ H+ [cytosol] + L-Tyrosine [cytosol]
   Genes: WP_040240905.1

164. L-valine reversible transport via proton symport (periplasm) (VALt2rpp)
   H+ [periplasm] + L-Valine [periplasm] ⇌ H+ [cytosol] + L-Valine [cytosol]

165. Xanthine transport in via proton symport (periplasm) (XANt2pp)
   H+ [periplasm] + Xanthine [periplasm] → H+ [cytosol] + Xanthine [cytosol]
   Genes: WP_040243489.1

166. D-xylose transport in via proton symport (periplasm) (XYLt2pp)
   H+ [periplasm] + D-Xylose [periplasm] → H+ [cytosol] + D-Xylose [cytosol]
   Genes: WP_040239218.1

167. L-arabinose transport via ABC system (periplasm) (ARBabcpp), EC 3.6.3.17
   ATP [cytosol] + H2O [cytosol] + L-Arabinose [periplasm] → ADP [cytosol] + L-Arabinose [cytosol] + H+ [cytosol] + Phosphate [cytosol]
   Genes: (WP_040244297.1 and WP_040244298.1 and WP_082021383.1) or (WP_040244297.1 and WP_040244639.1 and WP_082021383.1)

168. L-arabinose transport via proton antiport (periplasm) (ARBt3ipp)
   L-Arabinose [cytosol] + H+ [periplasm] → H+ [cytosol] + L-Arabinose [periplasm]
   Genes: WP_040240375.1

169. L-arginine transport via ABC system (periplasm) (ARGabcpp), EC 3.6.3.21
   ATP [cytosol] + H2O [cytosol] + L-Arginine [periplasm] → ADP [cytosol] + L-Arginine [cytosol] + H+ [cytosol] + Phosphate [cytosol]
   Genes: WP_040242855.1 and WP_040242856.1 and WP_040242858.1 and WP_040242866.1

170. Arginine/ornithine antiporter (periplasm) (ARGORNt7pp)
   Ornithine [cytosol] + L-Arginine [periplasm] ⇌ L-Arginine [cytosol] + Ornithine [periplasm]

171. L-arginine transport out via proton antiport (cytoplasm to periplasm) (ARGt3pp)
   L-Arginine [cytosol] + H+ [periplasm] → H+ [cytosol] + L-Arginine [periplasm]
   Genes: WP_040242254.1

172. Ornithine transport via ABC system (periplasm) (ORNabcpp), EC 3.6.3.21
   ATP [cytosol] + H2O [cytosol] + Ornithine [periplasm] → ADP [cytosol] + H+ [cytosol] + Ornithine [cytosol] + Phosphate [cytosol]
   Genes: WP_040242855.1 and WP_040242856.1 and WP_040242858.1 and WP_040242866.1

173. L-cysteine export via ABC system (cytoplasm to periplasm) (CYSabc2pp), EC 3.6.3.21
   ATP [cytosol] + L-Cysteine [cytosol] + H2O [cytosol] → ADP [cytosol] + H+ [cytosol] + Phosphate [cytosol] + L-Cysteine [periplasm]
   Genes: WP_052444948.1 and WP_098060057.1

174. L-cysteine uptake via ABC system (periplasm) (CYSabcpp), EC 3.6.3.21
   ATP [cytosol] + H2O [cytosol] + L-Cysteine [periplasm] → ADP [cytosol] + L-Cysteine [cytosol] + H+ [cytosol] + Phosphate [cytosol]
   Genes: WP_040242499.1 and WP_040242501.1 and WP_040243195.1

175. L-cysteine export via facilitated transport (CYStpp)
   L-Cysteine [cytosol] → L-Cysteine [periplasm]
   Genes: WP_040242629.1 or WP_040243034.1

176. D-arabinose transport via ABC system (periplasm) (DARBabcpp)
   ATP [cytosol] + H2O [cytosol] + D Arabinose [periplasm] → ADP [cytosol] + H+ [cytosol] + Phosphate [cytosol] + D Arabinose [cytosol]
   Genes: (WP_040244297.1 and WP_040244298.1 and WP_082021383.1) or (WP_040244297.1 and WP_040244639.1 and WP_082021383.1)

177. D-arabinose transport via proton antiport (periplasm) (DARBt3ipp)
   H+ [periplasm] + D Arabinose [cytosol] → H+ [cytosol] + D Arabinose [periplasm]
   Genes: WP_040240375.1 or WP_040242594.1

178. D-arabinose transport via proton symport (periplasm) (DARBt2rpp)
   H+ [periplasm] + D Arabinose [periplasm] → H+ [cytosol] + D Arabinose [cytosol]
   Genes: WP_040243008.1

179. L-lysine transport via ABC system (periplasm) (LYSabcpp), EC 3.6.3.21
   ATP [cytosol] + H2O [cytosol] + L-Lysine [periplasm] → ADP [cytosol] + H+ [cytosol] + L-Lysine [cytosol] + Phosphate [cytosol]
   Genes: (WP_040239514.1 and WP_040239516.1 and WP_040242855.1 and WP_052444879.1) or (WP_040242855.1 and WP_040242856.1 and WP_040242858.1 and WP_040242866.1)

180. L-lysine transport out via proton antiport (cytoplasm to periplasm) (LYSt3pp)
   L-Lysine [cytosol] + H+ [periplasm] → H+ [cytosol] + L-Lysine [periplasm]
   Genes: WP_040240397.1 or WP_040242254.1

181. L-threonine efflux transport via proton antiport (periplasm) (THRt2pp)
   L-Threonine [cytosol] + H+ [periplasm] → H+ [cytosol] + L-Threonine [periplasm]
   Genes: WP_040242915.1 or WP_098060043.1

182. L-threonine  via sodium symport (periplasm) (THRt4pp)
   Sodium [periplasm] + L-Threonine [periplasm] → Sodium [cytosol] + L-Threonine [cytosol]
   Genes: WP_040242966.1